Organism: Aliiglaciecola lipolytica E3. Proteins placed by automatic annotation (unreviewed entries).

Member: 3-hydroxyisobutyrate dehydrogenase (EC 1.1.1.31). Genes: mmsB (GLIP_1584, K6YC43)
  3-hydroxy-2-methylpropanoate + NAD(+) = 2-methyl-3-oxopropanoate + NADH + H(+) [RHEA:17681]

Pathway: L-valine degradation (amino-acid degradation) in Aliiglaciecola lipolytica E3.
